FMN biosynthesis in Lentibacillus persicus

Class: Cofactor biosynthesis. Proteins placed by automatic annotation (unreviewed entries).

Sub-pathway: FMN from riboflavin (ATP route)
Step 1 of 1: riboflavin kinase (EC 2.7.1.26); FAD synthase (EC 2.7.7.2). Genes: SAMN05216238_104121 (A0A1I1V9K7)
  riboflavin + ATP = FMN + ADP + H(+) [RHEA:14357]
  FMN + ATP + H(+) = FAD + diphosphate [RHEA:17237]
Step 1 of 1: FAD synthase (EC 2.7.7.2). Genes: SAMN05216238_11830 (A0A1I2AVT5)
  FMN + ATP + H(+) = FAD + diphosphate [RHEA:17237]
